Organism: Kalanchoe laxiflora
Source: KlaxifloraCyc enzyme list, placed on PMN pathways by enzyme name (computationally predicted pathway/genome database)

Reaction steps:
1. L-alanine + 2-oxoglutarate <=> pyruvate + L-glutamate (EC 2.6.1.2)
   no enzyme is linked to this step in the database
2. L-glutamate + H2O + NAD+ => 2-oxoglutarate + ammonium + NADH + H+ (EC 1.4.1.2)
   enzyme: NAD-dependent glutamate dehydrogenase, encoded by Kalax.0849s0008, Kalax.0492s0006, Kalax.0188s0006, Kalax.0544s0015, Kalax.0301s0008, Kalax.0135s0023
3. pyruvate + NADH + H+ <=> (R)-lactate + NAD+ (EC 1.1.1.28)
   no enzyme is linked to this step in the database
   follows step 1

Genes (6): Kalax.0849s0008, Kalax.0492s0006, Kalax.0188s0006, Kalax.0544s0015, Kalax.0301s0008, Kalax.0135s0023

The pathway described above is: L-alanine degradation II (to D-lactate)

Identifier: ALACAT2-PWY
Pathway class: L-alanine Degradation
Evidence in the reference record: computational

Summary (from the reference record of this pathway):
Summary from MetaCyc: Some anaerobic bacteria can ferment amino acids. [Clostridium] propionicum can ferment L-alanine as shown in this pathway and the associated pathway link. The amino group of L-alanine is transferred to 2-oxoglutarate, resulting in the formation of pyruvate and L-glutamate. 2-oxoglutarate is regenerated by NAD-dependent glutamate dehydrogenase, producing ammonia. pyruvate is reduced to (R)-lactate ((R)-lactate), which is subsequently reduced to propanoate. Pyruvate can also be oxidized to acetate and CO2 [PMID 6586495, 12603323, 11784332]. For information about the full pathway, see L-alanine fermentation to propanoate and acetate.
